Organism: Solanum tuberosum
Source: MapMan bin assignment (Mercator4 v7, UniTato)

Genes assigned to this bin (1):
- Soltu.DM.06G000620

MapMan bin: 14 > 3 > 3 > 5 > 1 > 1
Identifier: 14.3.3.5.1.1
Parent bin: 14 > 3 > 3 > 5 > 1
